Pathway: Carotenoid biosynthesis - Mycobacterium senriense
KEGG pathway mser00906
Organism: Mycobacterium senriense (Prokaryotes > Bacteria > Actinomycetota > Mycobacterium)
Projected from a reference pathway through KEGG orthologs, so not all of it need apply to this organism.
Only part of this genome's gene assignments is listed here.
Class: Metabolism > Metabolism of terpenoids and polyketides

## Reactions
  gamma-Carotene => Chlorobactene. gamma-Carotene + 2 Acceptor <=> Chlorobactene + 2 Reduced acceptor (R07541, EC 1.3.99.39). Catalysed by carotenoid phi-ring synthase / carotenoid chi-ring synthase: MTY59_00330.
  beta-Carotene => beta-Isorenieratene. beta-Carotene + 2 Acceptor <=> beta-Isorenieratene + 2 Reduced acceptor (R07857, EC 1.3.99.39). Catalysed by carotenoid phi-ring synthase / carotenoid chi-ring synthase: MTY59_00330.
  beta-Isorenieratene => Isorenieratene. beta-Isorenieratene + 2 Acceptor <=> Isorenieratene + 2 Reduced acceptor (R07858, EC 1.3.99.39). Catalysed by carotenoid phi-ring synthase / carotenoid chi-ring synthase: MTY59_00330.
